PHAs Metabolism in Microbulbifer variabilis ATCC 700307
Subsystem of EMBL GEMs Microbulbifer variabilis ATCC 700307, a genome-scale metabolic model of Microbulbifer variabilis ATCC 700307. It holds 10 reactions and 2 genes.
The model file names no subsystems; reactions are grouped by the subsystem or pathway that their identifiers have in BiGG, VMH, KEGG or MetaCyc, so a group may be only a fragment of its pathway.

reaction | equation | compartment | EC | gene rule | PMID
3 Hydroxyacyl ACPCoA Transacylase | (R)-3-Hydroxydecanoyl-[acyl-carrier protein] + CoA <=> Acyl carrier protein + (R)-Hydroxydecanoyl-CoA | cytosol | - | WP_020411832.1 | -
3 Hydroxyacyl ACPCoA Transacylase | (R)-3-Hydroxydodecanoyl-[acyl-carrier protein] + CoA <=> Acyl carrier protein + (R)-3-Hydroxydodecanoyl-CoA | cytosol | - | WP_020411832.1 | -
3 Hydroxyacyl ACPCoA Transacylase | (R)-3-Hydroxytetradecanoyl-[acyl-carrier protein] + CoA <=> Acyl carrier protein + (R)-3-hydroxytetradecanoyl-coa | cytosol | - | WP_020411832.1 | -
3 Hydroxyacyl ACPCoA Transacylase | (R)-3-Hydroxyhexanoyl-[acyl-carrier protein] + CoA <=> Acyl carrier protein + (R)-Hydroxyhexanoyl-CoA | cytosol | - | WP_020411832.1 | -
3 Hydroxyacyl ACPCoA Transacylase | (R)-3-Hydroxyoctanoyl-[acyl-carrier protein] + CoA <=> Acyl carrier protein + (R)-Hydroxyoctanoyl-CoA | cytosol | - | WP_020411832.1 | -
3R  3 Hydroxyacyl CoANADP oxidoreductase | 3-Oxooctanoyl-CoA + H+ + NADPH <=> NADP+ + (R)-Hydroxyoctanoyl-CoA | cytosol | 1.1.1.36 | WP_026305310.1 | -
3R  3 Hydroxyacyl CoANADP oxidoreductase | 3-Oxohexanoyl-CoA + H+ + NADPH <=> NADP+ + (R)-Hydroxyhexanoyl-CoA | cytosol | 1.1.1.36 | WP_026305310.1 | -
3R  3 Hydroxyacyl CoANADP oxidoreductase | 3-Oxotetradecanoyl-CoA + H+ + NADPH <=> NADP+ + (R)-3-hydroxytetradecanoyl-coa | cytosol | 1.1.1.36 | WP_026305310.1 | -
R  Hydroxyacyl CoANADP oxidoreductase | 3-Oxododecanoyl-CoA + H+ + NADPH <=> NADP+ + (R)-3-Hydroxydodecanoyl-CoA | cytosol | - | WP_026305310.1 | -
3R  3 Hydroxyacyl CoANADP oxidoreductase | 3-Oxodecanoyl-CoA + H+ + NADPH <=> NADP+ + (R)-Hydroxydecanoyl-CoA | cytosol | 1.1.1.36 | WP_026305310.1 | -